5-phospho-alpha-D-ribose 1-diphosphate biosynthesis in Sinomonas humi

Class: Metabolic intermediate biosynthesis. Proteins placed by automatic annotation (unreviewed entries).

Sub-pathway: 5-phospho-alpha-D-ribose 1-diphosphate from D-ribose 5-phosphate (route I)
Step 1 of 1: ribose-phosphate diphosphokinase (EC 2.7.6.1). Genes: prs (LK10_13485, A0A0B2AKE7)
  D-ribose 5-phosphate + ATP = 5-phospho-alpha-D-ribose 1-diphosphate + AMP + H(+) [RHEA:15609]
